Organism: Pectobacterium parmentieri. Proteins placed by automatic annotation (unreviewed entries).

Sub-pathway: dimethylallyl diphosphate from (2E)-4-hydroxy-3-methylbutenyl diphosphate
Step 1 of 1: 4-hydroxy-3-methylbut-2-enyl diphosphate reductase (EC 1.17.7.4). Genes: ispH (W5S_3992, A0A0H3I7U3)
  isopentenyl diphosphate + 2 oxidized [2Fe-2S]-[ferredoxin] + H2O = (2E)-4-hydroxy-3-methylbut-2-enyl diphosphate + 2 reduced [2Fe-2S]-[ferredoxin] + 2 H(+) [RHEA:24488]
  dimethylallyl diphosphate + 2 oxidized [2Fe-2S]-[ferredoxin] + H2O = (2E)-4-hydroxy-3-methylbut-2-enyl diphosphate + 2 reduced [2Fe-2S]-[ferredoxin] + 2 H(+) [RHEA:24825]

Sub-pathway: dimethylallyl diphosphate from isopentenyl diphosphate
Step 1 of 1: isopentenyl-diphosphate Delta-isomerase (EC 5.3.3.2). Genes: idi (W5S_2899, A0A0H3IAR3)
  isopentenyl diphosphate = dimethylallyl diphosphate [RHEA:23284]

Pathway: dimethylallyl diphosphate biosynthesis (isoprenoid biosynthesis) in Pectobacterium parmentieri.
